One subsystem of EMBL GEMs Carboxydothermus hydrogenoformans Z 2901, a genome-scale metabolic model of Carboxydothermus hydrogenoformans Z 2901: 102 reactions and 36 genes.
The model file names no subsystems; reactions are grouped by the subsystem or pathway that their identifiers have in BiGG, VMH, KEGG or MetaCyc, so a group may be only a fragment of its pathway.

- Acetoacetyl-ACP + H+ + NADPH <-> (3R)-3-Hydroxyacyl-[acyl-carrier protein] + NADP+ in the cytosol. 3-oxoacyl-[acyl-carrier-protein] reductase (n-C4:0) (EC 1.1.1.100), encoded by WP_011344107.1 or WP_011344354.1.
- (3R)-3-Hydroxyacyl-[acyl-carrier protein] -> But-2-enoyl-[acyl-carrier protein] + H2O in the cytosol. 3-hydroxyacyl-[acyl-carrier-protein] dehydratase (n-C4:0) (EC 4.2.1.58), encoded by WP_041538062.1.
- But-2-enoyl-[acyl-carrier protein] + H+ + NADH -> Butyryl-ACP (n-C4:0ACP) + NAD+ in the cytosol. Enoyl-[acyl-carrier-protein] reductase (NADH) (n-C4:0) (EC 2.3.1.-), encoded by WP_011344356.1.
- Butyryl-ACP (n-C4:0ACP) + H+ + Malonyl-[acyl-carrier protein] -> 3-Oxohexanoyl-[acyl-carrier protein] + Acyl carrier protein + CO2 in the cytosol. 3-oxoacyl-[acyl-carrier-protein] synthase (n-C6:0) (EC 2.3.1.86), encoded by WP_011344352.1 or WP_011344357.1.
- 3-Oxohexanoyl-[acyl-carrier protein] + H+ + NADPH <-> (R)-3-Hydroxyhexanoyl-[acyl-carrier protein] + NADP+ in the cytosol. 3-oxoacyl-[acyl-carrier-protein] reductase (n-C6:0) (EC 2.3.1.86), encoded by WP_011344107.1 or WP_011344354.1.
- (R)-3-Hydroxyhexanoyl-[acyl-carrier protein] -> H2O + Trans-Hex-2-enoyl-[acyl-carrier protein] in the cytosol. 3-hydroxyacyl-[acyl-carrier-protein] dehydratase (n-C6:0) (EC 4.2.1.59), encoded by WP_041538062.1.
- H+ + NADH + Trans-Hex-2-enoyl-[acyl-carrier protein] -> Hexanoyl-ACP (n-C6:0ACP) + NAD+ in the cytosol. Enoyl-[acyl-carrier-protein] reductase (NADH) (n-C6:0) (EC 2.3.1.-), encoded by WP_011344356.1.
- H+ + Hexanoyl-ACP (n-C6:0ACP) + Malonyl-[acyl-carrier protein] -> 3-Oxooctanoyl-[acyl-carrier protein] + Acyl carrier protein + CO2 in the cytosol. 3-oxoacyl-[acyl-carrier-protein] synthase (n-C8:0) (EC 2.3.1.86), encoded by WP_011344352.1 or WP_011344357.1.
- 3-Oxooctanoyl-[acyl-carrier protein] + H+ + NADPH <-> (R)-3-Hydroxyoctanoyl-[acyl-carrier protein] + NADP+ in the cytosol. 3-oxoacyl-[acyl-carrier-protein] reductase (n-C8:0) (EC 2.3.1.86), encoded by WP_011344107.1 or WP_011344354.1.
- (R)-3-Hydroxyoctanoyl-[acyl-carrier protein] -> H2O + Trans-Oct-2-enoyl-[acyl-carrier protein] in the cytosol. 3-hydroxyacyl-[acyl-carrier-protein] dehydratase (n-C8:0) (EC 4.2.1.59), encoded by WP_041538062.1.
- H+ + NADH + Trans-Oct-2-enoyl-[acyl-carrier protein] -> NAD+ + Octanoyl-ACP (n-C8:0ACP) in the cytosol. Enoyl-[acyl-carrier-protein] reductase (NADH) (n-C8:0) (EC 2.3.1.-), encoded by WP_011344356.1.
- H+ + Malonyl-[acyl-carrier protein] + Octanoyl-ACP (n-C8:0ACP) -> 3-Oxodecanoyl-[acyl-carrier protein] + Acyl carrier protein + CO2 in the cytosol. 3-oxoacyl-[acyl-carrier-protein] synthase (n-C10:0) (EC 2.3.1.86), encoded by WP_011344352.1 or WP_011344357.1.
- 3-Oxodecanoyl-[acyl-carrier protein] + H+ + NADPH <-> (R)-3-Hydroxydecanoyl-[acyl-carrier protein] + NADP+ in the cytosol. 3-oxoacyl-[acyl-carrier-protein] reductase (n-C10:0) (EC 2.3.1.86), encoded by WP_011344107.1 or WP_011344354.1.
- (R)-3-Hydroxydecanoyl-[acyl-carrier protein] -> H2O + Trans-Dec-2-enoyl-[acyl-carrier protein] in the cytosol. 3-hydroxyacyl-[acyl-carrier-protein] dehydratase (n-C10:0) (EC 4.2.1.59), encoded by WP_041538062.1.
- H+ + NADH + Trans-Dec-2-enoyl-[acyl-carrier protein] -> Decanoyl-ACP (n-C10:0ACP) + NAD+ in the cytosol. Enoyl-[acyl-carrier-protein] reductase (NADH) (n-C10:0) (EC 2.3.1.-), encoded by WP_011344356.1.
- Decanoyl-ACP (n-C10:0ACP) + H+ + Malonyl-[acyl-carrier protein] -> 3-Oxododecanoyl-[acyl-carrier protein] + Acyl carrier protein + CO2 in the cytosol. 3-oxoacyl-[acyl-carrier-protein] synthase (n-C12:0) (EC 2.3.1.86), encoded by WP_011344352.1 or WP_011344357.1.
- 3-Oxododecanoyl-[acyl-carrier protein] + H+ + NADPH <-> (R)-3-Hydroxydodecanoyl-[acyl-carrier protein] + NADP+ in the cytosol. 3-oxoacyl-[acyl-carrier-protein] reductase (n-C12:0) (EC 2.3.1.86), encoded by WP_011344107.1 or WP_011344354.1.
- (R)-3-Hydroxydodecanoyl-[acyl-carrier protein] -> H2O + Trans-Dodec-2-enoyl-[acyl-carrier protein] in the cytosol. 3-hydroxyacyl-[acyl-carrier-protein] dehydratase (n-C12:0) (EC 4.2.1.59), encoded by WP_041538062.1.
- H+ + NADH + Trans-Dodec-2-enoyl-[acyl-carrier protein] -> Dodecanoyl-ACP (n-C12:0ACP) + NAD+ in the cytosol. Enoyl-[acyl-carrier-protein] reductase (NADH) (n-C12:0) (EC 2.3.1.-), encoded by WP_011344356.1.
- Dodecanoyl-ACP (n-C12:0ACP) + H+ + Malonyl-[acyl-carrier protein] -> 3-Oxotetradecanoyl-[acyl-carrier protein] + Acyl carrier protein + CO2 in the cytosol. 3-oxoacyl-[acyl-carrier-protein] synthase (n-C14:0) (EC 2.3.1.86), encoded by WP_011344352.1 or WP_011344357.1.
- 3-Oxotetradecanoyl-[acyl-carrier protein] + H+ + NADPH <-> (R)-3-Hydroxytetradecanoyl-[acyl-carrier protein] + NADP+ in the cytosol. 3-oxoacyl-[acyl-carrier-protein] reductase (n-C14:0) (EC 2.3.1.86), encoded by WP_011344107.1 or WP_011344354.1.
- (R)-3-Hydroxytetradecanoyl-[acyl-carrier protein] -> H2O + Trans-Tetradec-2-enoyl-[acyl-carrier protein] in the cytosol. 3-hydroxyacyl-[acyl-carrier-protein] dehydratase (n-C14:0) (EC 4.2.1.59), encoded by WP_041538062.1.
- H+ + NADH + Trans-Tetradec-2-enoyl-[acyl-carrier protein] -> Myristoyl-ACP (n-C14:0ACP) + NAD+ in the cytosol. Enoyl-[acyl-carrier-protein] reductase (NADH) (n-C14:0) (EC 2.3.1.-), encoded by WP_011344356.1.
- H+ + Malonyl-[acyl-carrier protein] + Myristoyl-ACP (n-C14:0ACP) -> 3-Oxohexadecanoyl-[acyl-carrier protein] + Acyl carrier protein + CO2 in the cytosol. 3-oxoacyl-[acyl-carrier-protein] synthase (n-C16:0) (EC 2.3.1.86), encoded by WP_011344352.1 or WP_011344357.1.
- 3-Oxohexadecanoyl-[acyl-carrier protein] + H+ + NADPH <-> R-3-hydroxypalmitoyl-[acyl-carrier protein] + NADP+ in the cytosol. 3-oxoacyl-[acyl-carrier-protein] reductase (n-C16:0) (EC 2.3.1.86), encoded by WP_011344107.1 or WP_011344354.1.
- R-3-hydroxypalmitoyl-[acyl-carrier protein] -> H2O + Trans-Hexadec-2-enoyl-[acyl-carrier protein] in the cytosol. 3-hydroxyacyl-[acyl-carrier-protein] dehydratase (n-C16:0) (EC 4.2.1.59), encoded by WP_041538062.1.
- H+ + NADH + Trans-Hexadec-2-enoyl-[acyl-carrier protein] -> NAD+ + Palmitoyl-ACP (n-C16:0ACP) in the cytosol. Enoyl-[acyl-carrier-protein] reductase (NADH) (n-C16:0) (EC 1.3.1.9), encoded by WP_011344356.1.
- H+ + Malonyl-[acyl-carrier protein] + Palmitoyl-ACP (n-C16:0ACP) -> 3-Oxooctadecanoyl-[acyl-carrier protein] + Acyl carrier protein + CO2 in the cytosol. 3-oxoacyl-[acyl-carrier-protein] synthase (n-C18:0) (EC 2.3.1.41), encoded by WP_011344352.1 or WP_011344357.1.
- 3-Oxooctadecanoyl-[acyl-carrier protein] + H+ + NADPH <-> (R)-3-Hydroxyoctadecanoyl-[acyl-carrier protein] + NADP+ in the cytosol. 3-oxoacyl-[acyl-carrier-protein] reductase (n-C18:0) (EC 1.1.1.100), encoded by WP_011344107.1 or WP_011344354.1.
- (R)-3-Hydroxyoctadecanoyl-[acyl-carrier protein] -> H2O + Trans-octadec-2-enoyl-[acyl-carrier protein] in the cytosol. 3-hydroxyacyl-[acyl-carrier-protein] dehydratase (n-C18:0) (EC 4.2.1.61), encoded by WP_041538062.1.
- H+ + NADH + Trans-octadec-2-enoyl-[acyl-carrier protein] -> NAD+ + Octadecanoyl-ACP (n-C18:0ACP) in the cytosol. Enoyl-[acyl-carrier-protein] reductase (NADH) (n-C18:0) (EC 1.3.1.9), encoded by WP_011344356.1.
- Acyl carrier protein + ATP + Tetradecenoate (n-C14:1) -> AMP + Diphosphate + Cis-tetradec-7-enoyl-[acyl-carrier protein] (n-C14:1) in the cytosol. Acyl-[acyl-carrier-protein] synthetase  (n-C14:1) (EC 6.2.1.20), no gene assigned.
- H+ + Malonyl-[acyl-carrier protein] + Cis-tetradec-7-enoyl-[acyl-carrier protein] (n-C14:1) -> 3-oxo-cis-palm-9-eoyl-[acyl-carrier protein] + Acyl carrier protein + CO2 in the cytosol. 3-oxoacyl-[acyl-carrier-protein] synthase (n-C16:1) (EC 2.3.1.41), encoded by WP_011344352.1 or WP_011344357.1.
- 3-oxo-cis-palm-9-eoyl-[acyl-carrier protein] + H+ + NADPH -> (R)-3-hydroxy-cis-palm-9-eoyl-[acyl-carrier protein] + NADP+ in the cytosol. 3-oxoacyl-[acyl-carrier-protein] reductase (n-C16:1) (EC 1.1.1.100), encoded by WP_011344107.1 or WP_011344354.1.
- (R)-3-hydroxy-cis-palm-9-eoyl-[acyl-carrier protein] -> H2O + Trans-3-cis-9-palmitoleoyl-[acyl-carrier protein] in the cytosol. 3-hydroxyacyl-[acyl-carrier-protein] dehydratase (n-C16:1) (EC 4.2.1.61), encoded by WP_041538062.1.
- H+ + NADH + Trans-3-cis-9-palmitoleoyl-[acyl-carrier protein] -> Cis-hexadec-9-enoyl-[acyl-carrier protein] (n-C16:1) + NAD+ in the cytosol. Enoyl-[acyl-carrier-protein] reductase (NADH) (n-C16:1) (EC 1.3.1.9), encoded by WP_011344356.1.
- H+ + Cis-hexadec-9-enoyl-[acyl-carrier protein] (n-C16:1) + Malonyl-[acyl-carrier protein] -> 3-oxo-cis-vacc-11-enoyl-[acyl-carrier protein] + Acyl carrier protein + CO2 in the cytosol. 3-oxoacyl-[acyl-carrier-protein] synthase (n-C18:1) (EC 2.3.1.179), encoded by WP_011344352.1 or WP_011344357.1.
- 3-oxo-cis-vacc-11-enoyl-[acyl-carrier protein] + H+ + NADPH -> (R)-3-hydroxy-cis-vacc-11-enoyl-[acyl-carrier protein] + NADP+ in the cytosol. 3-oxoacyl-[acyl-carrier-protein] reductase (n-C18:1) (EC 1.1.1.100), encoded by WP_011344107.1 or WP_011344354.1.
- (R)-3-hydroxy-cis-vacc-11-enoyl-[acyl-carrier protein] -> H2O + Trans-3-cis-11-vacceoyl-[acyl-carrier protein] in the cytosol. 3-hydroxyacyl-[acyl-carrier-protein] dehydratase (n-C18:1) (EC 4.2.1.61), encoded by WP_041538062.1.
- H+ + NADH + Trans-3-cis-11-vacceoyl-[acyl-carrier protein] -> NAD+ + Cis-octadec-11-enoyl-[acyl-carrier protein] (n-C18:1) in the cytosol. Enoyl-[acyl-carrier-protein] reductase (NADH) (n-C18:1) (EC 1.3.1.9), encoded by WP_011344356.1.
- Trans-Dec-2-enoyl-[acyl-carrier protein] <-> Cis-dec-3-enoyl-[acyl-carrier protein] (n-C10:1) in the cytosol. Trans-2-decenoyl-ACP isomerase, encoded by WP_041538062.1.
- Cis-dec-3-enoyl-[acyl-carrier protein] (n-C10:1) + H+ + Malonyl-[acyl-carrier protein] -> 3-oxo-cis-dodec-5-enoyl-[acyl-carrier protein] + Acyl carrier protein + CO2 in the cytosol. 3-oxoacyl-[acyl-carrier-protein] synthase (n-C12:1) (EC 2.3.1.41), encoded by WP_011344352.1 or WP_011344357.1.
- 3-oxo-cis-dodec-5-enoyl-[acyl-carrier protein] + H+ + NADPH -> (R)-3-hydroxy-cis-dodec-5-enoyl-[acyl-carrier protein] + NADP+ in the cytosol. 3-oxoacyl-[acyl-carrier-protein] reductase (n-C12:1) (EC 1.1.1.100), encoded by WP_011344107.1 or WP_011344354.1.
- (R)-3-hydroxy-cis-dodec-5-enoyl-[acyl-carrier protein] -> H2O + Trans-3-cis-5-dodecenoyl-[acyl-carrier protein] in the cytosol. 3-hydroxyacyl-[acyl-carrier-protein] dehydratase (n-C12:1) (EC 4.2.1.61), encoded by WP_041538062.1.
- H+ + NADH + Trans-3-cis-5-dodecenoyl-[acyl-carrier protein] -> Cis-dodec-5-enoyl-[acyl-carrier protein] (n-C12:1) + NAD+ in the cytosol. Enoyl-[acyl-carrier-protein] reductase (NADH) (n-C12:1) (EC 1.3.1.9), encoded by WP_011344356.1.
- Cis-dodec-5-enoyl-[acyl-carrier protein] (n-C12:1) + H+ + Malonyl-[acyl-carrier protein] -> 3-oxo-cis-myristol-7-eoyl-[acyl-carrier protein] + Acyl carrier protein + CO2 in the cytosol. 3-oxoacyl-[acyl-carrier-protein] synthase (n-C14:1) (EC 2.3.1.41), encoded by WP_011344352.1 or WP_011344357.1.
- 3-oxo-cis-myristol-7-eoyl-[acyl-carrier protein] + H+ + NADPH -> (R)-3-hydroxy-cis-myristol-7-eoyl-[acyl-carrier protein] + NADP+ in the cytosol. 3-oxoacyl-[acyl-carrier-protein] reductase (n-C14:1) (EC 1.1.1.100), encoded by WP_011344107.1 or WP_011344354.1.
- (R)-3-hydroxy-cis-myristol-7-eoyl-[acyl-carrier protein] -> H2O + Trans-3-cis-7-myristoleoyl-[acyl-carrier protein] in the cytosol. 3-hydroxyacyl-[acyl-carrier-protein] dehydratase (n-C14:1) (EC 4.2.1.61), encoded by WP_041538062.1.
- H+ + NADH + Trans-3-cis-7-myristoleoyl-[acyl-carrier protein] -> NAD+ + Cis-tetradec-7-enoyl-[acyl-carrier protein] (n-C14:1) in the cytosol. Enoyl-[acyl-carrier-protein] reductase (NADH) (n-C14:1) (EC 1.3.1.9), encoded by WP_011344356.1.
- 2 D-Alanine + ATP <-> ADP + D-Alanyl-D-alanine + H+ + Phosphate in the cytosol. D-alanine-D-alanine ligase (reversible) (EC 6.3.2.4), encoded by WP_011344255.1.
- D-Alanyl-D-alanine + ATP + UDP-N-acetylmuramoyl-L-alanyl-D-gamma-glutamyl-meso-2,6-diaminopimelate -> ADP + H+ + Phosphate + UDP-N-acetylmuramoyl-L-alanyl-D-glutamyl-meso-2,6-diaminopimeloyl-D-alanyl-D-alanine in the cytosol. UDP-N-acetylmuramoyl-L-alanyl-D-glutamyl-meso-2,6-diaminopimeloyl-D-alanyl-D-alanine synthetase (EC 6.3.2.10), encoded by WP_011344965.1.
- Undecaprenyl phosphate + UDP-N-acetylmuramoyl-L-alanyl-D-glutamyl-meso-2,6-diaminopimeloyl-D-alanyl-D-alanine -> Undecaprenyl-diphospho-N-acetylmuramoyl-L-alanyl-D-glutamyl-meso-2,6-diaminopimeloyl-D-alanyl-D-alanine + UMP in the cytosol. Phospho-N-acetylmuramoyl-pentapeptide-transferase (meso-2,6-diaminopimelate) (EC 2.7.8.13), encoded by WP_011344964.1.
- UDP-N-acetyl-D-glucosamine + Undecaprenyl-diphospho-N-acetylmuramoyl-L-alanyl-D-glutamyl-meso-2,6-diaminopimeloyl-D-alanyl-D-alanine -> H+ + Undecaprenyl-diphospho-N-acetylmuramoyl-(N-acetylglucosamine)-L-ala-D-glu-meso-2,6-diaminopimeloyl-D-ala-D-ala + UDP in the cytosol. UDP-N-acetylglucosamine-N-acetylmuramyl-(pentapeptide)pyrophosphoryl-undecaprenol N-acetylglucosamine transferase (EC 2.4.1.227), encoded by WP_011344961.1 or WP_083757270.1.
- Undecaprenyl-diphospho-N-acetylmuramoyl-(N-acetylglucosamine)-L-ala-D-glu-meso-2,6-diaminopimeloyl-D-ala-D-ala [cytosol] <-> Undecaprenyl-diphospho-N-acetylmuramoyl-(N-acetylglucosamine)-L-ala-D-glu-meso-2,6-diaminopimeloyl-D-ala-D-ala [extracellular space]. PBP substrate translocator, encoded by WP_011344955.1.
- Two linked disacharide pentapeptide murein units (uncrosslinked, middle of chain) + Undecaprenyl-diphospho-N-acetylmuramoyl-(N-acetylglucosamine)-L-ala-D-glu-meso-2,6-diaminopimeloyl-D-ala-D-ala -> H+ + Three linked disacharide pentapeptide murein units (uncrosslinked, middle of chain) + Undecaprenyl diphosphate in the extracellular space. Murein polymerizing transglycosylase 2 (three linked units), encoded by WP_011344467.1.
- Three linked disacharide pentapeptide murein units (uncrosslinked, middle of chain) -> 2 D-Alanine + Three disacharide linked murein units (pentapeptide crosslinked tetrapeptide (A2pm->D-ala) tetrapeptide corsslinked tetrapeptide (A2pm->D-ala)) (middle of chain) in the extracellular space. Murein crosslinking transpeptidase 1A:(A2pm->D-ala) (periplasm), encoded by WP_011344467.1.
- H2O + Three disacharide linked murein units (pentapeptide crosslinked tetrapeptide (A2pm->D-ala) tetrapeptide corsslinked tetrapeptide (A2pm->D-ala)) (middle of chain) -> D-Alanine + Three disacharide linked murein units (tetrapeptide crosslinked tetrapeptide (A2pm->D-ala) & tetrapeptide corsslinked tetrapeptide (A2pm->D-ala)) (middle of chain) in the extracellular space. Murein D,D-carboxypeptidase (murein5px4px4p) (periplasm) (EC 3.4.16.4), encoded by WP_011344068.1 or WP_011344854.1.
- H2O + Undecaprenyl diphosphate -> H+ + Phosphate + Undecaprenyl phosphate in the extracellular space. Undecaprenyl-diphosphatase (periplasm), encoded by WP_011344079.1.
- 2 Undecaprenyl-diphospho-N-acetylmuramoyl-(N-acetylglucosamine)-L-ala-D-glu-meso-2,6-diaminopimeloyl-D-ala-D-ala -> 2 H+ + Two linked disacharide pentapeptide murein units (uncrosslinked, middle of chain) + 2 Undecaprenyl diphosphate in the extracellular space. Murein polymerizing transglycosylase, encoded by WP_011344467.1.
- Two linked disacharide pentapeptide murein units (uncrosslinked, middle of chain) -> D-Alanine + Two disacharide linked murein units, pentapeptide crosslinked tetrapeptide (A2pm->D-ala) (middle of chain) in the extracellular space. Murein crosslinking transpeptidase 1A:(A2pm->D-ala) (periplasm), encoded by WP_011344467.1.
- H2O + Two disacharide linked murein units, pentapeptide crosslinked tetrapeptide (A2pm->D-ala) (middle of chain) -> D-Alanine + Two disacharide linked murein units, tetrapeptide corsslinked tetrapeptide (A2pm->D-ala) (middle of chain) in the extracellular space. Murein D,D-carboxypeptidase (murein5px4p) (periplasm) (EC 3.4.16.4), encoded by WP_011344068.1 or WP_011344854.1.
- Two linked disacharide pentapeptide murein units (uncrosslinked, middle of chain) -> D-Alanyl-D-alanine + Two disacharide linked murein units, pentapeptide corsslinked tripeptide (A2pm->A2pm) (middle of chain) in the extracellular space. Murein crosslinking transpeptidase 1B:(A2pm->A2pm) (periplasm), encoded by WP_011344467.1.
- H2O + Two linked disacharide pentapeptide murein units (uncrosslinked, middle of chain) -> D-Alanine + Two linked disacharide pentapeptide and tetrapeptide murein units (uncrosslinked, middle of chain) in the extracellular space. Murein D,D-carboxypeptidase (murein5p5p) (periplasm) (EC 3.4.16.4), encoded by WP_011344068.1 or WP_011344854.1.
- H2O + Two linked disacharide pentapeptide and tetrapeptide murein units (uncrosslinked, middle of chain) -> D-Alanine + Two linked disacharide tetrapeptide murein units (uncrosslinked, middle of chain) in the extracellular space. Murein D,D-carboxypeptidase (murein5p4p) (periplasm) (EC 3.4.16.4), encoded by WP_011344068.1 or WP_011344854.1.
- ATP [cytosol] + CoA [cytosol] + Decanoate (n-C10:0) [periplasm] + H+ [periplasm] -> AMP [cytosol] + Decanoyl-CoA (n-C10:0CoA) [cytosol] + H+ [cytosol] + Diphosphate [cytosol]. Fatty-acid-CoA ligase (decanoate transport via vectoral Co-A coupling), encoded by WP_011343525.1.
- ATP [cytosol] + CoA [cytosol] + Dodecanoate (n-C12:0) [periplasm] + H+ [periplasm] -> AMP [cytosol] + Dodecanoyl-CoA (n-C12:0CoA) [cytosol] + H+ [cytosol] + Diphosphate [cytosol]. Fatty-acid-CoA ligase (dodecanoate transport via vectoral Co-A coupling), encoded by WP_011343525.1.
- ATP [cytosol] + CoA [cytosol] + H+ [periplasm] + Tetradecanoate (n-C14:0) [periplasm] -> AMP [cytosol] + H+ [cytosol] + Diphosphate [cytosol] + Tetradecanoyl-CoA (n-C14:0CoA) [cytosol]. Fatty-acid-CoA ligase (tetradecanoate transport via vectoral Co-A coupling), encoded by WP_011343525.1.
- ATP [cytosol] + CoA [cytosol] + H+ [periplasm] + Tetradecenoate (n-C14:1) [periplasm] -> AMP [cytosol] + H+ [cytosol] + Diphosphate [cytosol] + Tetradecenoyl-CoA (n-C14:1CoA) [cytosol]. Fatty-acid-CoA ligase (tetradecenoate transport via vectoral Co-A coupling), encoded by WP_011343525.1.
- ATP [cytosol] + CoA [cytosol] + H+ [periplasm] + Hexadecanoate (n-C16:0) [periplasm] -> AMP [cytosol] + H+ [cytosol] + Palmitoyl-CoA (n-C16:0CoA) [cytosol] + Diphosphate [cytosol]. Fatty-acid-CoA ligase (hexadecanoate transport via vectoral Co-A coupling), encoded by WP_011343525.1.
- ATP [cytosol] + CoA [cytosol] + H+ [periplasm] + Hexadecenoate (n-C16:1) [periplasm] -> AMP [cytosol] + H+ [cytosol] + Hexadecenoyl-CoA (n-C16:1CoA) [cytosol] + Diphosphate [cytosol]. Fatty-acid-CoA ligase (hexadecenoate transport via vectoral Co-A coupling), encoded by WP_011343525.1.
- ATP [cytosol] + CoA [cytosol] + H+ [periplasm] + Octadecanoate (n-C18:0) [periplasm] -> AMP [cytosol] + H+ [cytosol] + Diphosphate [cytosol] + Stearoyl-CoA (n-C18:0CoA) [cytosol]. Fatty-acid-CoA ligase (octadecanoate transport via vectoral Co-A coupling), encoded by WP_011343525.1.
- H2O + Stearoyl-CoA (n-C18:0CoA) -> CoA + H+ + Octadecanoate (n-C18:0) in the cytosol. Fatty-acid-CoA thioesterase (octadecanoate) (EC 3.1.2.2), no gene assigned.
- ATP [cytosol] + CoA [cytosol] + H+ [periplasm] + Octadecenoate (n-C18:1) [periplasm] -> AMP [cytosol] + H+ [cytosol] + Octadecenoyl-CoA (n-C18:1CoA) [cytosol] + Diphosphate [cytosol]. Fatty-acid-CoA ligase (octadecenoate transport via vectoral Co-A coupling), encoded by WP_011343525.1.
- ATP [cytosol] + CoA [cytosol] + H+ [periplasm] + Hexanoate (n-C6:0) [periplasm] -> AMP [cytosol] + H+ [cytosol] + Hexanoyl-CoA (n-C6:0CoA) [cytosol] + Diphosphate [cytosol]. Fatty-acid-CoA ligase (hexanoate transport via vectoral Co-A coupling), encoded by WP_011343525.1.
- ATP [cytosol] + CoA [cytosol] + H+ [periplasm] + Octanoate (n-C8:0) [periplasm] -> AMP [cytosol] + H+ [cytosol] + Octanoyl-CoA (n-C8:0CoA) [cytosol] + Diphosphate [cytosol]. Fatty-acid-CoA ligase (octanoate transport via vectoral Co-A coupling), encoded by WP_011343525.1.
- Acetyl-CoA + D-Glucosamine 1-phosphate -> N-Acetyl-D-glucosamine 1-phosphate + CoA + H+ in the cytosol. Glucosamine-1-phosphate N-acetyltransferase (EC 2.3.1.157), encoded by WP_011343140.1 or WP_083757329.1.
- N-Acetyl-D-glucosamine 1-phosphate + H+ + UTP -> Diphosphate + UDP-N-acetyl-D-glucosamine in the cytosol. UDP-N-acetylglucosamine diphosphorylase (EC 2.7.7.23), encoded by WP_011343140.1 or WP_083757329.1.
- Phosphoenolpyruvate + UDP-N-acetyl-D-glucosamine -> Phosphate + UDP-N-acetyl-3-O-(1-carboxyvinyl)-D-glucosamine in the cytosol. UDP-N-acetylglucosamine 1-carboxyvinyltransferase (EC 2.5.1.7), encoded by WP_011344958.1 or WP_011345408.1.
- H+ + NADPH + UDP-N-acetyl-3-O-(1-carboxyvinyl)-D-glucosamine -> NADP+ + UDP-N-acetylmuramate in the cytosol. UDP-N-acetylenolpyruvoylglucosamine reductase (EC 1.3.1.98), encoded by WP_011344959.1.
- L-Alanine + ATP + UDP-N-acetylmuramate -> ADP + H+ + Phosphate + UDP-N-acetylmuramoyl-L-alanine in the cytosol. UDP-N-acetylmuramoyl-L-alanine synthetase (EC 6.3.2.8), encoded by WP_011344960.1.
- ATP + D-Glutamate + UDP-N-acetylmuramoyl-L-alanine -> ADP + H+ + Phosphate + UDP-N-acetylmuramoyl-L-alanyl-D-glutamate in the cytosol. UDP-N-acetylmuramoyl-L-alanyl-D-glutamate synthetase (EC 6.3.2.9), encoded by WP_011344963.1.
- Meso-2,6-Diaminoheptanedioate + ATP + UDP-N-acetylmuramoyl-L-alanyl-D-glutamate -> ADP + H+ + Phosphate + UDP-N-acetylmuramoyl-L-alanyl-D-gamma-glutamyl-meso-2,6-diaminopimelate in the cytosol. UDP-N-acetylmuramoyl-L-alanyl-D-glutamyl-meso-2,6-diaminopimelate synthetase (EC 6.3.2.13), encoded by WP_011344966.1 or WP_083757223.1.
- CTP + D-Glucose 1-phosphate + H+ <-> Diphosphate + CDP-glucose in the cytosol. Alpha-D-glucose cytidylyltransferase (EC 2.7.7.33), no gene assigned.
- CDP-glucose -> H2O + CDP-4-dehydro-6-deoxy-D-glucose in the cytosol. CDP glucose 4 6 dehydratase (EC 4.2.1.45), no gene assigned.
- H+ + NADH + CDP-4-dehydro-6-deoxy-D-glucose -> H2O + NAD+ + CDP-4-dehydro-3-6-dideoxy-D-glucose in the cytosol. CDP 4 dehydro 6 deoxyglucose reductase, no gene assigned.
- H+ + NADH + CDP-4-dehydro-3-6-dideoxy-D-glucose -> NAD+ + CDP-abequose in the cytosol. CDP abequose synthase, no gene assigned.
- CDP-abequose + Undecaprenyl diphosphate galactose-rhamnose-mannose -> CDP + H+ + Undecaprenyl diphosphate galactose-rhamnose-mannose-abequose in the cytosol. Abequosyl transferase, no gene assigned.
- Acetyl-CoA + Undecaprenyl diphosphate galactose-rhamnose-mannose-abequose -> CoA + Undecaprenyl diphosphate galactose-rhamnose-mannose-abequose-acetyl in the cytosol. O-antigen Acetyl-Transferase, no gene assigned.
- DTTP + D-Glucose 1-phosphate + H+ -> DTDPglucose + Diphosphate in the cytosol. Glucose-1-phosphate thymidylyltransferase (EC 2.7.7.24), no gene assigned.
- DTDPglucose -> DTDP-4-dehydro-6-deoxy-D-glucose + H2O in the cytosol. DTDPglucose 4,6-dehydratase (EC 4.2.1.46), encoded by WP_011343902.1.
- DTDP-4-dehydro-6-deoxy-D-glucose -> DTDP-4-dehydro-6-deoxy-L-mannose in the cytosol. DTDP-4-dehydrorhamnose 3,5-epimerase (EC 5.1.3.13), encoded by WP_011343900.1.
- DTDP-4-dehydro-6-deoxy-L-mannose + H+ + NADPH -> DTDP-L-rhamnose + NADP+ in the cytosol. DTDP-4-dehydrorhamnose reductase (EC 1.1.1.133), encoded by WP_011343901.1.
- DTDP-L-rhamnose + Undecaprenyl diphosphate galactose -> DTDP + H+ + Undecaprenyl diphosphate galactose-rhamnose in the cytosol. Rhamnosyl transferase, no gene assigned.
- GDP-D-mannose + Undecaprenyl diphosphate galactose-rhamnose -> GDP + H+ + Undecaprenyl diphosphate galactose-rhamnose-mannose in the cytosol. Mannosyl transferase, no gene assigned.
- D-Glucose 1-phosphate + H+ + UTP -> Diphosphate + UDPglucose in the cytosol. UTP-glucose-1-phosphate uridylyltransferase (irreversible) (EC 2.7.7.9), encoded by WP_011343899.1 or WP_011345448.1.
- D-Fructose 6-phosphate + L-Glutamine -> D-Glucosamine 6-phosphate + L-Glutamate in the cytosol. Glutamine-fructose-6-phosphate transaminase (EC 2.6.1.16), encoded by WP_011344902.1.
- D-Glucosamine 1-phosphate <-> D-Glucosamine 6-phosphate in the cytosol. Phosphoglucosamine mutase (EC 5.4.2.10), encoded by WP_011344904.1.
- D-Glutamate <-> L-Glutamate in the cytosol. Glutamate racemase (EC 5.1.1.3), encoded by WP_083757226.1.
- GDP + H+ + D-Mannose 1-phosphate -> GDP-D-mannose + Phosphate in the cytosol. Mannose-1-phosphate guanylyltransferase (GDP) (EC 2.7.7.22), no gene assigned.
- H2O + Two linked disacharide pentapeptide and tripeptide murein units (uncrosslinked, middle of chain) -> D-Alanine + Two linked disacharide tetrapeptide and tripeptide murein units (uncrosslinked, middle of chain) in the extracellular space. Murein D,D-carboxypeptidase (murein5p3p) (periplasm) (EC 3.4.16.4), encoded by WP_011344068.1 or WP_011344854.1.
- H2O + Undecaprenyl diphosphate -> H+ + Phosphate + Undecaprenyl phosphate in the cytosol. Undecaprenyl-diphosphatase, encoded by WP_011343061.1 or WP_011344079.1 or WP_011344744.1.
- 2 H+ + Undecaprenyl phosphate + UDPgalactose -> UMP + Undecaprenyl diphosphate galactose in the cytosol. Undecaprenol-phosphate galactosephosphotransferase, no gene assigned.

Subsystem: Cell Envelope Biosynthesis